# C5-Branched dibasic acid metabolism - Dietzia cinnamea
KEGG pathway dcd00660
Organism: Dietzia cinnamea (Prokaryotes > Bacteria > Actinomycetota > Dietzia)
The steps and any description are KEGG's general ones. This genome's genes are matched to them by orthology.
Only part of this genome's gene assignments is listed here.
Class: Metabolism > Carbohydrate metabolism

## Reactions
(R)-2-Methylmalate <=> 2-Methylmaleate. (R)-2-Methylmalate <=> 2-Methylmaleate + H2O (R03896, EC 4.2.1.35). Catalysed by 3-isopropylmalate/(R)-2-methylmalate dehydratase large subunit: leuC (VYL96_09175); 3-isopropylmalate/(R)-2-methylmalate dehydratase small subunit: leuD (VYL96_09170).
2-Methylmaleate <=> D-erythro-3-Methylmalate. 2-Methylmaleate + H2O <=> D-erythro-3-Methylmalate (R03898, EC 4.2.1.35). Catalysed by 3-isopropylmalate/(R)-2-methylmalate dehydratase large subunit: leuC; 3-isopropylmalate/(R)-2-methylmalate dehydratase small subunit: leuD.
Pyruvate => (S)-2-Acetolactate. (S)-2-Acetolactate + CO2 <=> 2 Pyruvate (R00226, EC 2.2.1.6). Catalysed by acetolactate synthase I/III small subunit: ilvN (VYL96_09285).
Itaconate <=> Itaconyl-CoA. ATP + Itaconate + CoA <=> ADP + Orthophosphate + Itaconyl-CoA (R02404, EC 6.2.1.5). Catalysed by succinyl-CoA synthetase alpha subunit: sucD (VYL96_11345); succinyl-CoA synthetase beta subunit: sucC (VYL96_11350).
